Organism: Brassica rapa
Source: MapMan bin assignment (PLAZA 5.0)

Genes assigned to this bin (1):
- BraA03t15669Z

MapMan bin: RNA processing > organelle machinery > RNA modification > C-to-U RNA editing > PPR-type RNA editing factor activities > RNA editing factor (CRR28)
Identifier: 16.11.3.3.4.46
Parent bin: RNA processing > organelle machinery > RNA modification > C-to-U RNA editing > PPR-type RNA editing factor activities
